Pathway: O-Antigen nucleotide sugar biosynthesis - Streptomyces tirandamycinicus
KEGG pathway stir00541
Organism: Streptomyces tirandamycinicus (Prokaryotes > Bacteria > Actinomycetota > Streptomyces)
Genes are placed on KEGG's reference pathway by orthology. The organism may not use every step.
Class: Metabolism > Glycan biosynthesis and metabolism

The O-antigen is a repetitive glycan polymer with a repeat unit of two to six sugar residues, and comprises the outermost and immunogenic domain of the lipopolysaccharide (map00540). Most of the sugar residues are derived from nucleotide sugars and the genes for their biosynthesis seem to be well conserved among Gram-negative bacterial species. They include UDP-sugars synthesized from Glc-1P via UDP-Glc or from GlcNAc-1P via UDP-GlcNAc, GDP-sugars synthesized from Fru-6P via GDP-Man, and dTDP-sugars and CDP-sugars synthesized from Glc-1P via dTDP-Glc and CDP-Glc, respectively. CMP-sugars are also synthesized from UDP-GlcNAc. The O-antigen nucleotide sugar biosynthesis genes often form gene clusters with glycosyltransferase genes and other processing genes such as for translocation and polymerization.

GDP-L-Fuc biosynthesis, GDP-Man => GDP-L-Fuc (module M01016, complete in this genome):
(1) GDP-mannose => GDP-4-dehydro-6-deoxy-D-mannose. GDP-mannose <=> GDP-4-dehydro-6-deoxy-D-mannose + H2O (R00888, EC 4.2.1.47). Catalysed by GDPmannose 4,6-dehydratase: gmd (DDW44_25820).
(2) GDP-4-dehydro-6-deoxy-D-mannose => GDP-L-fucose. GDP-L-fucose + NADP+ <=> GDP-4-dehydro-6-deoxy-D-mannose + NADPH + H+ (R05692, EC 1.1.1.271). Catalysed by GDP-L-fucose synthase: DDW44_25810.

dTDP-L-Rha biosynthesis, Glc-1P => dTDP-L-Rha (module M00793, partly present):
(1) D-Glucose 1-phosphate => dTDP-glucose. dTTP + D-Glucose 1-phosphate <=> Diphosphate + dTDP-glucose (R02328, EC 2.7.7.24). Catalysed by glucose-1-phosphate thymidylyltransferase: rfbA (DDW44_27920).
(2) dTDP-glucose => dTDP-4-oxo-6-deoxy-D-glucose. dTDP-glucose <=> dTDP-4-oxo-6-deoxy-D-glucose + H2O (R06513, EC 4.2.1.46). Catalysed by dTDP-glucose 4,6-dehydratase: rfbB (DDW44_27750).
(3) dTDP-4-oxo-6-deoxy-D-glucose => dTDP-4-dehydro-beta-L-rhamnose. Reaction R06514. No gene is listed for this step.
(4) dTDP-4-dehydro-beta-L-rhamnose => dTDP-L-rhamnose. Reaction R02777. No gene is listed for this step.

Further reactions:
UDP-glucose => UDP-glucuronate. UDP-glucose + H2O + 2 NAD+ <=> UDP-glucuronate + 2 NADH + 2 H+ (R00286, EC 1.1.1.22). Catalysed by UDPglucose 6-dehydrogenase: DDW44_10305.
N-Acetyl-D-mannosamine 6-phosphate <=> N-Acetylneuraminate 9-phosphate. N-Acetylneuraminate 9-phosphate + Orthophosphate <=> N-Acetyl-D-mannosamine 6-phosphate + Phosphoenolpyruvate + H2O (R04435, EC 2.5.1.56). Catalysed by N-acetylneuraminate synthase: DDW44_18845.
UDP-N-acetyl-alpha-D-glucosamine => UDP-N-acetyl-2-amino-2-deoxy-D-glucuronate. UDP-N-acetyl-alpha-D-glucosamine + 2 NAD+ + H2O <=> UDP-N-acetyl-2-amino-2-deoxy-D-glucuronate + 2 NADH + 2 H+ (R00421, EC 1.1.1.136). Catalysed by UDP-N-acetyl-D-glucosamine dehydrogenase: DDW44_18335.
UDP-2-acetamido-3-amino-2,3-dideoxy-alpha-D-glucuronate => UDP-2,3-diacetamido-2,3-dideoxy-alpha-D-glucuronate. Acetyl-CoA + UDP-2-acetamido-3-amino-2,3-dideoxy-alpha-D-glucuronate <=> CoA + UDP-2,3-diacetamido-2,3-dideoxy-alpha-D-glucuronate (R10100, EC 2.3.1.201). Catalysed by UDP-2-acetamido-3-amino-2,3-dideoxy-glucuronate N-acetyltransferase: DDW44_08265.
N-Acetyl-D-mannosamine => N-Acetylneuraminate. N-Acetylneuraminate + Orthophosphate <=> N-Acetyl-D-mannosamine + Phosphoenolpyruvate + H2O (R01804, EC 2.5.1.56). Catalysed by N-acetylneuraminate synthase: DDW44_18845.
UDP-N-acetyl-alpha-D-glucosamine <=> UDP-N-acetyl-D-mannosamine (R00420, EC 5.1.3.14). Catalysed by UDP-N-acetylglucosamine 2-epimerase (non-hydrolysing): DDW44_08275.
D-Mannose 1-phosphate <=> GDP-mannose. GTP + D-Mannose 1-phosphate <=> Diphosphate + GDP-mannose (R00885, EC 2.7.7.13). Catalysed by mannose-1-phosphate guanylyltransferase: DDW44_10230; mannose-1-phosphate guanylyltransferase / phosphomannomutase: DDW44_10925.
D-Glucose 1-phosphate <=> UDP-glucose. UTP + D-Glucose 1-phosphate <=> Diphosphate + UDP-glucose (R00289, EC 2.7.7.9). Catalysed by UTP--glucose-1-phosphate uridylyltransferase: galU (DDW44_12425).
N-Acetyl-alpha-D-glucosamine 1-phosphate => UDP-N-acetyl-alpha-D-glucosamine. UTP + N-Acetyl-alpha-D-glucosamine 1-phosphate <=> Diphosphate + UDP-N-acetyl-alpha-D-glucosamine (R00416, EC 2.7.7.23). Catalysed by bifunctional UDP-N-acetylglucosamine pyrophosphorylase / glucosamine-1-phosphate N-acetyltransferase: glmU (DDW44_12055).

Compounds on the reference map, across all species:
UDP-glucose; UDP-N-acetyl-alpha-D-glucosamine; UDP-alpha-D-galactose; D-Fructose 6-phosphate; GDP-mannose; D-Glucose 1-phosphate; CMP-N-acetylneuraminate; UDP-glucuronate; UDP-N-acetyl-D-galactosamine; N-Acetylneuraminate; D-Mannose 6-phosphate; GDP-L-fucose; CDP-glucose; UDP-D-galacturonate; D-Mannose 1-phosphate; N-Acetyl-D-mannosamine; dTDP-4-dehydro-beta-L-rhamnose; dTDP-glucose; UDP-N-acetyl-D-mannosamine; CDP-4-dehydro-6-deoxy-D-glucose; GDP-4-dehydro-6-deoxy-D-mannose; CDP-abequose; UDP-L-iduronate; GDP-6-deoxy-D-talose; GDP-6-deoxy-D-mannose; dTDP-6-deoxy-beta-L-talose; dTDP-L-rhamnose; CDP-3,6-dideoxy-D-glucose; CDP-3,6-dideoxy-D-mannose; UDP-alpha-D-galactofuranose; dTDP-4-amino-4,6-dideoxy-D-glucose; CDP-4-dehydro-3,6-dideoxy-D-glucose; dTDP-4-amino-4,6-dideoxy-D-galactose; N-Acetyl-alpha-D-glucosamine 1-phosphate; UDP-N-acetyl-2-amino-2-deoxy-D-glucuronate; UDP-2-acetamido-4-dehydro-2,6-dideoxyglucose; UDP-2-acetamido-4-amino-2,4,6-trideoxy-alpha-D-glucose; dTDP-4-acetamido-4,6-dideoxy-D-glucose; UDP-N-acetyl-D-mannosaminouronate; dTDP-D-fucose; dTDP-4-oxo-6-deoxy-D-glucose; dTDP-3-oxo-6-deoxy-D-glucose; dTDP-3-amino-3,6-dideoxy-D-glucose; UDP-N-acetyl-D-galactosaminuronic acid; CDP-4-dehydro-3,6-dideoxy-D-glucose epimer; CDP-ascarylose; UDP-2,3-diacetamido-2,3-dideoxy-alpha-D-glucuronate; UDP-2,3-diacetamido-2,3-dideoxy-alpha-D-mannuronate; UDP-2-acetamido-2,6-dideoxy-beta-L-arabino-hexos-4-ulose; dTDP-3-amino-3,6-dideoxy-alpha-D-galactopyranose; dTDP-3-dehydro-6-deoxy-alpha-D-galactopyranose; UDP-4-amino-4,6-dideoxy-N-acetyl-beta-L-altrosamine; UDP-2,4-bis(acetamido)-2,4,6-trideoxy-beta-L-altropyranose; 2,4-Bis(acetamido)-2,4,6-trideoxy-beta-L-altropyranose; Pseudaminic acid; CMP-pseudaminic acid; dTDP-3-acetamido-3,6-dideoxy-alpha-D-galactopyranose; UDP-2-acetamido-3-amino-2,3-dideoxy-alpha-D-glucuronate; UDP-2-acetamido-2-deoxy-alpha-D-ribo-hex-3-uluronate; dTDP-4-acetamido-4,6-dideoxy-alpha-D-galactose; GDP-4-dehydro-3,6-dideoxy-alpha-D-mannose; GDP-beta-L-colitose; GDP-4-amino-4,6-dideoxy-alpha-D-mannose; GDP-4-acetamido-4,6-dideoxy-alpha-D-mannose; dTDP-alpha-D-fucofuranose; UDP-2-acetamido-2,6-dideoxy-beta-L-talose; UDP-2-acetamido-2,6-dideoxy-beta-L-lyxo-4-hexulose; UDP-N-acetyl-beta-L-fucosamine; UDP-2-acetamido-2-deoxy-alpha-D-galacturonamide; UDP-2,3-dideoxy-2-acetamido-3-acetamidino-alpha-D-mannuronic acid; UDP-2-acetamido-4-(D-alanylamino)-2,4,6-trideoxy-alpha-D-glucopyranose; UDP-2-acetamido-4-(D-alanylamino)-2,4,6-trideoxy-alpha-D-mannopyranose; 2-Acetamido-4-(D-alanylamino)-2,4,6-trideoxy-D-mannopyranose; 5-N-Acetyl-7-N-(D-alanyl)-legionaminic acid; CMP-5-N-acetyl-7-N-(D-alanyl)-legionaminic acid; UDP-2,4-diacetamido-2,4,6-trideoxy-beta-L-idose; UDP-2,4-diacetamido-2,4,6-trideoxy-beta-L-gulose; 2,4-Diacetamido-2,4,6-trideoxy-beta-L-gulose; 5,7-Diacetamido-3,5,7,9-tetradeoxy-L-glycero-D-galacto-non-2-ulosonic acid; CMP-5,7-diacetamido-3,5,7,9-tetradeoxy-L-glycero-D-galacto-non-2-ulosonic acid; dTDP-3-acetamido-3,6-dideoxy-alpha-D-glucose; UDP-2-acetamido-2,6-dideoxy-beta-L-mannose; UDP-2-acetamido-2,6-dideoxy-beta-L-glucose; UDP-2-acetamido-2,6-dideoxy-alpha-D-galactose; UDP-2-acetamido-2,6-dideoxy-alpha-D-glucose; UDP-2,6-dideoxy-2-acetamidino-beta-L-galactose; UDP-4-amino-4,6-dideoxy-N-acetyl-beta-L-idosamine; GDP-N-formyl-alpha-D-perosamine; UDP-2-acetamido-4-amino-2,4,6-trideoxy-D-galactose; UDP-2-acetamido-2-deoxy-L-altruronic acid

Modules complete in this genome:
GDP-L-Fuc biosynthesis, GDP-Man => GDP-L-Fuc (M01016)
GDP-D-Rha4N biosynthesis, Fru-6P => GDP-D-Rha4N (M01006)

Related pathways:
Amino sugar and nucleotide sugar metabolism
